Nitrate reduction (assimilation) in Micromonospora sagamiensis

Class: Nitrogen metabolism. Proteins placed by automatic annotation (unreviewed entries).

Member: assimilatory sulfite reductase (ferredoxin) (EC 1.8.7.1). Genes: JD81_00615 (A0A562WAJ1)
  hydrogen sulfide + 6 oxidized [2Fe-2S]-[ferredoxin] + 3 H2O = sulfite + 6 reduced [2Fe-2S]-[ferredoxin] + 7 H(+) [RHEA:23132]
